Organism: Glycine max
Source: MapMan bin assignment (MapMan store resource 533)

Aminotransferase (6):
- LOC732650 (tyrosine aminotransferase)
- glyma.13g294900
- LOC100785132 (probable aminotransferase TAT2)
- LOC100800830 (nicotianamine aminotransferase 1)
- LOC100787587 (tyrosine aminotransferase-like)
- LOC100784392 (probable aminotransferase TAT2)

Homogentisate dioxygenase (3):
glyma.06g233800, HGO1, HGO2

Maleylacetoacetate isomerase (3):
LOC100526991 GSTZ1 GSTZ3

Fumarylacetoacetate hydrolase (2):
- LOC100817986 (fumarylacetoacetase)
- LOC100812790 (fumarylacetoacetase)

MapMan bin: Amino acid metabolism > amino acid degradation > aromatic amino acids > tyrosine
Identifier: 4.6.8.4
Parent bin: Amino acid metabolism > amino acid degradation > aromatic amino acids
Child terms with annotated genes: Amino acid metabolism > amino acid degradation > aromatic amino acids > tyrosine > tyrosine aminotransferase (TAT) (6); Amino acid metabolism > amino acid degradation > aromatic amino acids > tyrosine > homogentisate dioxygenase (HGO) (3); Amino acid metabolism > amino acid degradation > aromatic amino acids > tyrosine > maleylacetoacetate isomerase (MAAI) (3); Amino acid metabolism > amino acid degradation > aromatic amino acids > tyrosine > fumarylacetoacetate hydrolase (FAH) (2)
